# Phytohormone action > signalling peptides > NCRP (non-cysteine-rich-peptide) category > IDL-peptide activity

Organism: Acer truncatum
Source: MapMan bin assignment (PLAZA 5.0)

Phytohormone action > signalling peptides > NCRP (non-cysteine-rich-peptide) category > IDL-peptide activity > IDA/IDL-peptide receptor (HAESA) (3):
Atru.chr6.2867 Atru.chr3.1097_Atru.chr3.1098 Atru.chr10.1786

Identifier: 11.10.1.5
Parent bin: Phytohormone action > signalling peptides > NCRP (non-cysteine-rich-peptide) category
Child terms with annotated genes: Phytohormone action > signalling peptides > NCRP (non-cysteine-rich-peptide) category > IDL-peptide activity > IDA/IDL-peptide receptor (HAESA) (3)
